Organism: Erwinia tracheiphila. Proteins placed by automatic annotation (unreviewed entries).

Sub-pathway: glutaryl-CoA from L-lysine
Step 6 of 6: dihydrolipoyllysine-residue succinyltransferase (EC 2.3.1.61). Genes: SY86_01070 (A0A0M2KFG6)
  N(6)-[(R)-dihydrolipoyl]-L-lysyl-[protein] + succinyl-CoA = N(6)-[(R)-S(8)-succinyldihydrolipoyl]-L-lysyl-[protein] + CoA [RHEA:15213]

Pathway: L-lysine degradation via saccharopine pathway (amino-acid degradation) in Erwinia tracheiphila.
